One subsystem of EMBL GEMs Corynebacterium deserti GIMN1 010, a genome-scale metabolic model of Corynebacterium deserti GIMN1 010: 10 reactions and 1 gene.
The model file names no subsystems; reactions are grouped by the subsystem or pathway that their identifiers have in BiGG, VMH, KEGG or MetaCyc, so a group may be only a fragment of its pathway.

- 2-Dehydro-D-gluconate [extracellular space] ⇌ 2-Dehydro-D-gluconate [periplasm]. Ketogluconate transport via diffusion  extracellular to periplasm, no gene assigned.
- 4-Hydroxybenzaldehyde [extracellular space] ⇌ 4-Hydroxybenzaldehyde [periplasm]. 4-hydroxybenzaldehyde transport via diffusion (extracellular to periplasm), no gene assigned.
- Arsenate [extracellular space] ⇌ Arsenate [periplasm]. Arsenate transporter (extracellular to periplasm), no gene assigned.
- Benzoate [extracellular space] ⇌ Benzoate [periplasm]. Benzoate transport via diffusion (extracellular to periplasm), no gene assigned.
- Hexadecanoate (n-C16:0) [extracellular space] → Hexadecanoate (n-C16:0) [periplasm]. Hexadecanoate transport via facilitated irreversible diffusion (extracellular to periplasm), no gene assigned.
- 4-Hydroxyphenylacetate [extracellular space] ⇌ 4-Hydroxyphenylacetate [periplasm]. 4-hydroxyphenylacetate transport via diffusion (extracellular to periplasm), encoded by WP_053543869.1.
- Protoheme [periplasm] → Protoheme [extracellular space]. Protoheme transport irreversible out via diffusion (periplasm to extracellular), no gene assigned.
- Uridine [extracellular space] ⇌ Uridine [periplasm]. Uridine transport via diffusion (extracellular to periplasm), no gene assigned.
- Vanillin [extracellular space] ⇌ Vanillin [periplasm]. Vanillin transport via diffusion  extracellular to periplasm, no gene assigned.
- Vanillate [extracellular space] ⇌ Vanillate [periplasm]. Vanillate transport via diffusion  extracellular to periplasm, no gene assigned.

Subsystem: Transport, Outer Membrane